Glutathione biosynthesis in Aspergillus oryzae
Subsystem of pAo (panAsp-GEM), a genome-scale metabolic model of Aspergillus oryzae. It holds 9 reactions and 22 genes.

- ATP + L-cysteine + L-glutamate → ADP + gamma-L-glutamyl-L-cysteine + phosphate in the cytoplasm. Gamma-Glutamylcysteine synthetase (EC 6.3.2.2), encoded by cluster_4138.
- ATP + gamma-L-glutamyl-L-cysteine + glycine → ADP + phosphate + glutathione in the cytoplasm. Glutathione synthetase (EC 6.3.2.3), encoded by cluster_7335 or cluster_7860.
- L-alanine + glutathione → L-gamma-glutamyl-L-alanine + L-cysteinylglycine in the cytoplasm. Gamma-glutamyltranspeptidase (EC 2.3.2.2), encoded by cluster_1181 or cluster_222 or cluster_5584.
- L-gamma-glutamyl-L-alanine → 5-oxo-L-proline + L-alanine in the cytoplasm. Gamma-glutamylcyclotransferase (EC 2.3.2.4), no gene assigned.
- 5-oxo-L-proline + ATP + 2 H2O → ADP + L-glutamate + phosphate in the cytoplasm. 5-oxo-L-prolinase (EC 3.5.2.9), encoded by cluster_104 or cluster_348 or cluster_652.
- L-cysteinylglycine + H2O → L-cysteine + glycine in the cytoplasm. Cysteinylglycinase aminopeptidase (EC 3.4.11.2), no gene assigned.
- hydrogen peroxide + 2 glutathione → 2 H2O + oxidized glutathione in the cytoplasm. Glutathione peroxidase (EC 1.11.1.9), encoded by cluster_14357.
- NADPH + oxidized glutathione → 2 glutathione + NADP(+) in the cytoplasm. Glutathione reductase (EC 1.6.4.2, 1.8.1.7), encoded by cluster_485.
- glutathione + RX → HX + oxidized glutathione in the cytoplasm. Glutathione S-transferase (EC 2.5.1.18), encoded by cluster_11100 or cluster_13436 or cluster_14685 or cluster_14818 or cluster_15023 or cluster_15411 or cluster_15612 or cluster_2889 or cluster_4084 or cluster_4595 or cluster_8066.